Entner-Doudoroff pathway in Sagittula marina

Class: Carbohydrate metabolism. Proteins placed by automatic annotation (unreviewed entries).

Member: phosphogluconate dehydratase (EC 4.2.1.12). Genes: edd (GGQ68_001584, A0A7W6DL58)
  6-phospho-D-gluconate = 2-dehydro-3-deoxy-6-phospho-D-gluconate + H2O [RHEA:17277]
